Styrene degradation - Shewanella piezotolerans
KEGG pathway swp00643
Organism: Shewanella piezotolerans (Prokaryotes > Bacteria > other Gammaproteobacteria > Shewanella)
Genes are placed on KEGG's reference pathway by orthology. The organism may not use every step.
Class: Metabolism > Xenobiotics biodegradation and metabolism

Reactions:
- Homogentisate => 4-Maleylacetoacetate. Homogentisate + Oxygen <=> 4-Maleylacetoacetate (R02519, EC 1.13.11.5). Catalysed by homogentisate 1,2-dioxygenase: swp_2870.
- 4-Maleylacetoacetate <=> 4-Fumarylacetoacetate (R03181, EC 5.2.1.2). Catalysed by maleylacetoacetate isomerase: swp_1654.
- 4-Fumarylacetoacetate => Fumarate + Acetoacetate. Acetoacetate + Fumarate <=> 4-Fumarylacetoacetate + H2O (R01364, EC 3.7.1.2). Catalysed by fumarylacetoacetate (FAA) hydrolase: swp_1653.
